Gut microbiome atlas model msp_1856: Arginine and proline metabolism
Organism: unclassified Anaeroplasmataceae (metagenomic species pangenome msp_1856)
7 reactions.
The model file names no subsystems; reactions are grouped by the subsystem or pathway that their identifiers have in BiGG, VMH, KEGG or MetaCyc, so a group may be only a fragment of its pathway.

- L-Arginine + H+ → CO2 + Agmatine in the cytosol. L-Arginine carboxy-lyase (EC 4.1.1.19), no gene assigned.
- H2O + Agmatine → NH3 + N-Carbamoylputrescine in the cytosol. Agmatine iminohydrolase (EC 3.5.3.12), no gene assigned.
- H2O + 2 H+ + N-Carbamoylputrescine → CO2 + NH3 + Putrescine in the cytosol. N-Carbamoylputrescine amidohydrolase (EC 3.5.1.53), no gene assigned.
- Acetyl-CoA + Putrescine → CoA + H+ + N-Acetylputrescine in the cytosol. Acetyl-CoA:alkane-alpha,omega-diamine N-acetyltransferase (EC 2.3.1.57), no gene assigned.
- Ornithine + H+ → CO2 + Putrescine in the cytosol. L-Ornithine carboxy-lyase (EC 4.1.1.17), no gene assigned.
- Ornithine → NH3 + H+ + L-Proline in the cytosol. L-Ornithine ammonia-lyase(cyclizing) (EC 4.3.1.12), no gene assigned.
- NADP + Phosphate + 2-Acetamido-5-oxopentanoate ⇌ NADPH + n-acetylglutamyl-phosphate in the cytosol. N-Acetyl-L-glutamate-5-semialdehyde:NADP+ 5-oxidoreductase (EC 1.2.1.38), no gene assigned.